beta-Lactam resistance - Kingella potus
KEGG pathway kpot01501
Organism: Kingella potus (Prokaryotes > Bacteria > Betaproteobacteria > Kingella)
Projected from a reference pathway through KEGG orthologs, so not all of it need apply to this organism.
Class: Human Diseases > Drug resistance: antimicrobial

## Interactions and regulation (reference wiring, genes placed by orthology)
- Key: -> activation, -| inhibition, => induced expression, =| repressed expression, --- binding, -+- dissociation, ..> indirect effect, -/- lost interaction, ... state change.
- beta-Lactam antibiotics -| LVJ84_12710 [oprM]

## Genes
- LVJ84_12710: efflux transporter outer membrane subunit [K18139]
